Organism: Daucus carota
Source: MapMan bin assignment (PLAZA 5.0)

Genes assigned to this bin (13):
DCAR_004693, DCAR_008802, DCAR_008849, DCAR_009413, DCAR_010839, DCAR_011944, DCAR_020211, DCAR_020923, DCAR_022652, DCAR_022688, DCAR_025774, DCAR_028478, DCAR_031092

MapMan bin: Protein homeostasis > proteolysis > serine-type peptidase activities > S8-class protease (subtilisin) families > protease (SBT1)
Identifier: 19.4.2.1.1
Parent bin: Protein homeostasis > proteolysis > serine-type peptidase activities > S8-class protease (subtilisin) families
